EMBL GEMs Owenweeksia hongkongensis DSM 17368: genome-scale metabolic model of Owenweeksia hongkongensis DSM 17368
Built automatically with CarveMe from the RefSeq genome (Machado et al. 2018, PMID 30192979).

The model has 1347 reactions, 1031 metabolites and 554 genes. Metabolites by compartment: cytosol 776, periplasm 141, extracellular space 114.
The model file names no subsystems; reactions are grouped by the subsystem or pathway that their identifiers have in BiGG, VMH, KEGG or MetaCyc, so a group may be only a fragment of its pathway.

Subsystems (reactions, genes):
- Cell Envelope Biosynthesis: 114, 38
- Exchange and demand reactions: 112, 0
- Cofactor and Prosthetic Group Biosynthesis: 107, 87
- Glycerophospholipid metabolism: 95, 12
- Nucleotide Salvage Pathway: 83, 41
- Transport, Inner Membrane: 74, 17
- Lipopolysaccharide Biosynthesis / Recycling: 52, 22
- Alternate Carbon Metabolism: 49, 35
- Transport, Outer Membrane Porin: 49, 3
- Membrane Lipid Metabolism: 42, 28
- Transport: 35, 21
- Murein Recycling: 30, 15
- Transport, extracellular: 28, 19
- Arginine and proline metabolism: 24, 25
- Purine and Pyrimidine Biosynthesis: 24, 22
- Tyrosine, Tryptophan, and Phenylalanine Metabolism: 19, 16
- Inorganic Ion Transport and Metabolism: 19, 11
- Methionine Metabolism: 17, 12
- Reactions with no subsystem: 17, 12
- Glycolysis / Gluconeogenesis: 17, 22
- Lysine metabolism: 16, 10
- Valine, leucine, and isoleucine metabolism: 16, 11
- Histidine metabolism: 14, 14
- Transport, Outer Membrane: 13, 5
- Folate Metabolism: 13, 6
- Threonine and Lysine Metabolism: 11, 12
- PHAs Metabolism: 10, 1
- Citric Acid Cycle: 10, 13
- Murein Biosynthesis: 9, 4
- Cysteine Metabolism: 8, 18
- Alanine and Aspartate Metabolism: 8, 11
- Amino acids and related molecules: 8, 5
- Pentose phosphate pathway: 8, 7
- Oxidative Phosphorylation: 8, 14
- Aromatic Compounds Degradation, B Ketoadipate pathway: 7, 3
- Lipids: 7, 7
- 4 hydroxyphenylacetate catabolism: 6, 3
- Tyrosine metabolism: 6, 4
- Vitamins and Cofactor Biosynthesis: 6, 4
- Nitrogen metabolism: 6, 3
- Sterol Biosynthesis: 6, 2
- Glycine and Serine Metabolism: 6, 9
- Glutamate metabolism: 6, 9
- NAD Metabolism: 6, 4
- TCA cycle: 5, 6
- Methylglyoxal Metabolism: 5, 4
- Lysine biosynthesis: 4, 3
- Valine, leucine and isoleucine degradation: 4, 2
- Glycine, serine, alanine, and threonine metabolism: 4, 3
- Anaplerotic Reactions: 4, 5
- Pyruvate metabolism: 3, 2
- Fatty Acid Degradation: 3, 4
- Riboflavin metabolism: 3, 3
- Butanoate metabolism: 3, 3
- Nucleotide Metabolism: 3, 3
- Amino Acid Metabolism: 3, 3
- Sulfur metabolism: 3, 2
- Aromatic Compound degradation: 3, 1
- Fatty acid activation: 3, 1
- Central Metabolism: 3, 6
- Glucan Metabolism: 3, 1
- Glyoxylate and dicarboxylate metabolism: 3, 3
- Phenylalanine metabolism: 3, 1
- Nucleotides: 2, 3
- Purine metabolism: 2, 1
- Membrane bioenergetics: 2, 1
- Pyrimidine metabolism: 2, 2
- Folate biosynthesis: 2, 2
- Polyprenyl Metabolism: 2, 1
- Fatty acid synthesis: 2, 2
- Fructose and mannose metabolism: 2, 3
- Biomass and maintenance functions: 2, 3
- Gluconeogenesis: 2, 1
- Respiration: 2, 2
- Ubiquinone and other terpenoid-quinone biosynthesis: 1, 1
- Benzoate degradation: 1, 1
- Urea cycle and metabolism of amino groups: 1, 1
- Pyruvate Met: 1, 1
- Nucleotides and nucleic acids: 1, 1
- IMP Biosynthesis: 1, 2
- Phenylalanine, tyrosine and tryptophan biosynthesis: 1, 2
- Urea cycle/amino group metabolism: 1, 1
- Alternate Carbon and Nitrogen source, Amines and Polyamines Metabolism: 1, 1
- Other Amino Acid Metabolism: 1, 1
- Secondary transporters: 1, 0
- UTP/CTP de novo Synthesis: 1, 1
- Phenylacetyl-CoA pathway: 1, 3
- Tetrahydrobiopterin: 1, 1
- Cellulose Metabolism: 1, 1
- Energy Metabolism: 1, 0
- Carbohydrates and related molecules: 1, 0
- Respiratory chain: 1, 2
- Glycine, serine and threonine metabolism: 1, 0
- One carbon pool by folate: 1, 2
- Glycerolipid metabolism: 1, 1
- Glyoxylate Metabolism: 1, 0
- Glutathione metabolism: 1, 1
- Terpenoid backbone biosynthesis: 1, 1
- Fatty acid elongation: 1, 2
- 1 2 Propanediol Catabolism: 1, 0
- Other: 1, 0
- Nitrite metabolism: 1, 1
- Homogentisate Pathway: 1, 0
- Fatty Acid Metabolism: 1, 0
- Propanoate metabolism: 1, 2
- Redox Metabolism: 1, 1
- Vitamin B6 metabolism: 1, 1
- Pyridoxine Metabolism: 1, 1
- Alanine, aspartate and glutamate metabolism: 1, 0
- Cofactor and Prosthetic Group Metabolism: 1, 4
- Thiamine metabolism: 1, 0
- Aminosugar metabolism: 1, 1
- UREA CYCLE: 1, 0

Biomass reaction Biomass reaction: 0.000215957 10-Formyltetrahydrofolate + 0.497466 L-Alanine + 0.000215957 S-Adenosyl-L-methionine + 0.286451 L-Arginine + 0.233442 L-Asparagine + 0.233442 L-Aspartate + 52.4155 ATP + 0.00504062 Calcium + 0.00504062 Chloride + 0.000557809 Coenzyme A + 9.68419e-05 Co2+ + 0.129292 CTP + 0.000686609 Cu2+ + 0.0886878 L-Cysteine + 0.0253397 DATP + 0.0261638 DCTP + 0.0261638 DGTP + 0.0253397 DTTP + 0.000215957 Flavin adenine dinucleotide oxidized + 0.00650293 Fe2+ + 0.00756142 Fe3+ + 0.254849 L-Glutamine + 0.254849 L-Glutamate + 0.59329 Glycine + 0.208303 GTP + 47.0666 H2O + 0.0917461 L-Histidine + 0.281354 L-Isoleucine + 0.189029 Potassium + 0.436303 L-Leucine + 0.332324 L-Lysine + 0.148832 L-Methionine + 0.00840103 Magnesium + 0.000215957 5,10-Methylenetetrahydrofolate + 0.000669178 Mn2+ + 9.68419e-05 Menaquinol 8 + 0.00177318 Nicotinamide adenine dinucleotide + 0.000432883 Nicotinamide adenine dinucleotide phosphate + 0.179414 L-Phenylalanine + 0.214074 L-Proline + 0.000215957 Pyridoxal 5'-phosphate + 0.000215957 Riboflavin + 0.208977 L-Serine + 0.004201 Sulfate + 0.000215957 5,6,7,8-Tetrahydrofolate + 0.000215957 Thiamine diphosphate + 0.245675 L-Threonine + 0.0550478 L-Tryptophan + 0.133541 L-Tyrosine + 0.0968419 Undecaprenyl-diphospho-N-acetylmuramoyl-(N-acetylglucosamine)-L-ala-D-glu-meso-2,6-diaminopimeloyl-D-ala-D-ala + 0.139553 UTP + 0.409798 L-Valine + 0.000330231 Zinc => 52.2462 ADP + 52.2462 H+ + 52.242 Phosphate + 0.749462 Diphosphate